Pyridoxal 5'-phosphate salvage in Seonamhaeicola marinus

Class: Cofactor metabolism. Proteins placed by automatic annotation (unreviewed entries).

Sub-pathway: pyridoxal 5'-phosphate from pyridoxine 5'-phosphate
Step 1 of 1: pyridoxal 5'-phosphate synthase (EC 1.4.3.5). Genes: pdxH (FUA24_10555, A0A5D0I536)
  pyridoxine 5'-phosphate + O2 = pyridoxal 5'-phosphate + H2O2 [RHEA:15149]
  pyridoxamine 5'-phosphate + O2 + H2O = pyridoxal 5'-phosphate + H2O2 + NH4(+) [RHEA:15817]
